Protein glycosylation in Halonotius terrestris

Class: Protein modification. Proteins placed by automatic annotation (unreviewed entries).

Other members. Genes: EGH24_08210 (A0A8J8TBM7)
